Peptide metabolism in Proteus vulgaris FDAARGOS 556
Subsystem of AGORA2 Proteus vulgaris FDAARGOS 556, a genome-scale metabolic model of Proteus vulgaris FDAARGOS 556, version 2.01. It holds 18 reactions and 7 genes.
Reactions are grouped by the subsystem they have in other AGORA2 strains.

1. Hydrolysis of L-alanyl-L-aspartate (ALAASP1c), EC 3.4.11.23
   L-alanyl-L-aspartate + H2O <-> L-alanine + L-aspartate  (cytoplasm)
   Genes: Proteus_vulgaris_FDAARGOS_556__.RAST.CDS.1109 or Proteus_vulgaris_FDAARGOS_556__.RAST.CDS.2727 or Proteus_vulgaris_FDAARGOS_556__.RAST.CDS.3777 or Proteus_vulgaris_FDAARGOS_556__.RAST.CDS.781 or Proteus_vulgaris_FDAARGOS_556__.RAST.CDS.483 or Proteus_vulgaris_FDAARGOS_556__.RAST.CDS.1423 or Proteus_vulgaris_FDAARGOS_556__.RAST.CDS.2290 or Proteus_vulgaris_FDAARGOS_556__.RAST.CDS.1423
   MetaNetX MNXR63966

2. Hydrolysis of L-alanyl-L-glutamine (ALAGLN1c), EC 3.4.11.23
   L-alanyl-L-glutamine + H2O <-> L-alanine + L-glutamine  (cytoplasm)
   Genes: Proteus_vulgaris_FDAARGOS_556__.RAST.CDS.2727 or Proteus_vulgaris_FDAARGOS_556__.RAST.CDS.1109 or Proteus_vulgaris_FDAARGOS_556__.RAST.CDS.3777 or Proteus_vulgaris_FDAARGOS_556__.RAST.CDS.781 or Proteus_vulgaris_FDAARGOS_556__.RAST.CDS.483 or Proteus_vulgaris_FDAARGOS_556__.RAST.CDS.1423 or Proteus_vulgaris_FDAARGOS_556__.RAST.CDS.2290 or Proteus_vulgaris_FDAARGOS_556__.RAST.CDS.1423
   MetaNetX MNXR63967

3. Hydrolysis of L-alanyl-L-glutamate (ALAGLU1c), EC 3.4.11.23
   L-alanyl-L-glutamate + H2O <-> L-alanine + L-glutamate  (cytoplasm)
   Genes: Proteus_vulgaris_FDAARGOS_556__.RAST.CDS.1109 or Proteus_vulgaris_FDAARGOS_556__.RAST.CDS.2727 or Proteus_vulgaris_FDAARGOS_556__.RAST.CDS.3777 or Proteus_vulgaris_FDAARGOS_556__.RAST.CDS.781 or Proteus_vulgaris_FDAARGOS_556__.RAST.CDS.483 or Proteus_vulgaris_FDAARGOS_556__.RAST.CDS.1423 or Proteus_vulgaris_FDAARGOS_556__.RAST.CDS.2290 or Proteus_vulgaris_FDAARGOS_556__.RAST.CDS.1423
   MetaNetX MNXR46338

4. Hydrolysis of L-alanylglycine (ALAGLY1c), EC 3.4.11.23
   L-alanylglycine + H2O <-> L-alanine + Glycine  (cytoplasm)
   Genes: Proteus_vulgaris_FDAARGOS_556__.RAST.CDS.2727 or Proteus_vulgaris_FDAARGOS_556__.RAST.CDS.1109 or Proteus_vulgaris_FDAARGOS_556__.RAST.CDS.3777 or Proteus_vulgaris_FDAARGOS_556__.RAST.CDS.781 or Proteus_vulgaris_FDAARGOS_556__.RAST.CDS.483 or Proteus_vulgaris_FDAARGOS_556__.RAST.CDS.1423 or Proteus_vulgaris_FDAARGOS_556__.RAST.CDS.2290 or Proteus_vulgaris_FDAARGOS_556__.RAST.CDS.1423
   MetaNetX MNXR63968

5. Hydrolysis of L-alanyl-L-histidine (ALAHIS1c), EC 3.4.11.23
   L-alanyl-L-histidine + H2O <-> L-alanine + L-histidine  (cytoplasm)
   Genes: Proteus_vulgaris_FDAARGOS_556__.RAST.CDS.1109 or Proteus_vulgaris_FDAARGOS_556__.RAST.CDS.2727 or Proteus_vulgaris_FDAARGOS_556__.RAST.CDS.3777 or Proteus_vulgaris_FDAARGOS_556__.RAST.CDS.781 or Proteus_vulgaris_FDAARGOS_556__.RAST.CDS.483 or Proteus_vulgaris_FDAARGOS_556__.RAST.CDS.1423 or Proteus_vulgaris_FDAARGOS_556__.RAST.CDS.2290 or Proteus_vulgaris_FDAARGOS_556__.RAST.CDS.1423
   MetaNetX MNXR63969

6. Hydrolysis of L-alanyl-L-leucine (ALALEU1c), EC 3.4.11.23
   L-alanyl-L-leucine + H2O <-> L-alanine + L-leucine  (cytoplasm)
   Genes: Proteus_vulgaris_FDAARGOS_556__.RAST.CDS.2727 or Proteus_vulgaris_FDAARGOS_556__.RAST.CDS.1109 or Proteus_vulgaris_FDAARGOS_556__.RAST.CDS.3777 or Proteus_vulgaris_FDAARGOS_556__.RAST.CDS.781 or Proteus_vulgaris_FDAARGOS_556__.RAST.CDS.483 or Proteus_vulgaris_FDAARGOS_556__.RAST.CDS.1423 or Proteus_vulgaris_FDAARGOS_556__.RAST.CDS.2290 or Proteus_vulgaris_FDAARGOS_556__.RAST.CDS.1423
   MetaNetX MNXR14387

7. Hydrolysis of L-alanyl-L-threonine (ALATHR1c), EC 3.4.11.23
   L-alanyl-L-threonine + H2O <-> L-alanine + L-threonine  (cytoplasm)
   Genes: Proteus_vulgaris_FDAARGOS_556__.RAST.CDS.2727 or Proteus_vulgaris_FDAARGOS_556__.RAST.CDS.1109 or Proteus_vulgaris_FDAARGOS_556__.RAST.CDS.3777 or Proteus_vulgaris_FDAARGOS_556__.RAST.CDS.781 or Proteus_vulgaris_FDAARGOS_556__.RAST.CDS.483 or Proteus_vulgaris_FDAARGOS_556__.RAST.CDS.1423 or Proteus_vulgaris_FDAARGOS_556__.RAST.CDS.2290 or Proteus_vulgaris_FDAARGOS_556__.RAST.CDS.1423
   MetaNetX MNXR80879

8. Hydrolysis of L-methionyl-L-alanine (METALA1c), EC 3.4.11.23
   H2O + L-methionyl-L-alanine <-> L-alanine + L-methionine  (cytoplasm)
   Genes: Proteus_vulgaris_FDAARGOS_556__.RAST.CDS.1109 or Proteus_vulgaris_FDAARGOS_556__.RAST.CDS.2727 or Proteus_vulgaris_FDAARGOS_556__.RAST.CDS.3777 or Proteus_vulgaris_FDAARGOS_556__.RAST.CDS.781 or Proteus_vulgaris_FDAARGOS_556__.RAST.CDS.483 or Proteus_vulgaris_FDAARGOS_556__.RAST.CDS.1423 or Proteus_vulgaris_FDAARGOS_556__.RAST.CDS.2290 or Proteus_vulgaris_FDAARGOS_556__.RAST.CDS.1423
   MetaNetX MNXR80876

9. Hydrolysis of Glycyl-L-methionine (GLYMET1c), EC 3.4.11.23
   Glycyl-L-methionine + H2O <-> Glycine + L-methionine  (cytoplasm)
   Genes: Proteus_vulgaris_FDAARGOS_556__.RAST.CDS.2727 or Proteus_vulgaris_FDAARGOS_556__.RAST.CDS.1109 or Proteus_vulgaris_FDAARGOS_556__.RAST.CDS.3777 or Proteus_vulgaris_FDAARGOS_556__.RAST.CDS.781 or Proteus_vulgaris_FDAARGOS_556__.RAST.CDS.483 or Proteus_vulgaris_FDAARGOS_556__.RAST.CDS.1423 or Proteus_vulgaris_FDAARGOS_556__.RAST.CDS.2290 or Proteus_vulgaris_FDAARGOS_556__.RAST.CDS.1423
   MetaNetX MNXR63965

10. Hydrolysis of Glycyl-L-asparagine (GLYASN1c), EC 3.4.11.23
   Glycyl-L-asparagine + H2O <-> L-asparagine + Glycine  (cytoplasm)
   Genes: Proteus_vulgaris_FDAARGOS_556__.RAST.CDS.2727 or Proteus_vulgaris_FDAARGOS_556__.RAST.CDS.1109 or Proteus_vulgaris_FDAARGOS_556__.RAST.CDS.3777 or Proteus_vulgaris_FDAARGOS_556__.RAST.CDS.781 or Proteus_vulgaris_FDAARGOS_556__.RAST.CDS.483 or Proteus_vulgaris_FDAARGOS_556__.RAST.CDS.1423 or Proteus_vulgaris_FDAARGOS_556__.RAST.CDS.2290 or Proteus_vulgaris_FDAARGOS_556__.RAST.CDS.1423
   MetaNetX MNXR63971

11. Hydrolysis of Glycyl-L-aspartate (GLYASP1c), EC 3.4.11.23
   Glycyl-L-aspartate + H2O <-> L-aspartate + Glycine  (cytoplasm)
   Genes: Proteus_vulgaris_FDAARGOS_556__.RAST.CDS.2727 or Proteus_vulgaris_FDAARGOS_556__.RAST.CDS.1109 or Proteus_vulgaris_FDAARGOS_556__.RAST.CDS.3777 or Proteus_vulgaris_FDAARGOS_556__.RAST.CDS.781 or Proteus_vulgaris_FDAARGOS_556__.RAST.CDS.483 or Proteus_vulgaris_FDAARGOS_556__.RAST.CDS.1423 or Proteus_vulgaris_FDAARGOS_556__.RAST.CDS.2290 or Proteus_vulgaris_FDAARGOS_556__.RAST.CDS.1423
   MetaNetX MNXR63975

12. Hydrolysis of Glycyl-L-glutamine (GLYGLN1c), EC 3.4.11.23
   Glycyl-L-glutamine + H2O <-> L-glutamine + Glycine  (cytoplasm)
   Genes: Proteus_vulgaris_FDAARGOS_556__.RAST.CDS.1109 or Proteus_vulgaris_FDAARGOS_556__.RAST.CDS.2727 or Proteus_vulgaris_FDAARGOS_556__.RAST.CDS.3777 or Proteus_vulgaris_FDAARGOS_556__.RAST.CDS.781 or Proteus_vulgaris_FDAARGOS_556__.RAST.CDS.483 or Proteus_vulgaris_FDAARGOS_556__.RAST.CDS.1423 or Proteus_vulgaris_FDAARGOS_556__.RAST.CDS.2290 or Proteus_vulgaris_FDAARGOS_556__.RAST.CDS.1423
   MetaNetX MNXR63972

13. Hydrolysis of Glycyl-L-glutamate (GLYGLU1c), EC 3.4.11.23
   Glycyl-L-glutamate + H2O <-> L-glutamate + Glycine  (cytoplasm)
   Genes: Proteus_vulgaris_FDAARGOS_556__.RAST.CDS.1109 or Proteus_vulgaris_FDAARGOS_556__.RAST.CDS.2727 or Proteus_vulgaris_FDAARGOS_556__.RAST.CDS.3777 or Proteus_vulgaris_FDAARGOS_556__.RAST.CDS.781 or Proteus_vulgaris_FDAARGOS_556__.RAST.CDS.483 or Proteus_vulgaris_FDAARGOS_556__.RAST.CDS.1423 or Proteus_vulgaris_FDAARGOS_556__.RAST.CDS.2290 or Proteus_vulgaris_FDAARGOS_556__.RAST.CDS.1423
   MetaNetX MNXR63973

14. Hydrolysis of Glycylleucine (GLYLEUHYDROc), EC 3.4.11.2
   Glycylleucine + H2O <-> Glycine + L-leucine  (cytoplasm)
   Genes: Proteus_vulgaris_FDAARGOS_556__.RAST.CDS.1109 or Proteus_vulgaris_FDAARGOS_556__.RAST.CDS.2727 or Proteus_vulgaris_FDAARGOS_556__.RAST.CDS.3777 or Proteus_vulgaris_FDAARGOS_556__.RAST.CDS.781 or Proteus_vulgaris_FDAARGOS_556__.RAST.CDS.483 or Proteus_vulgaris_FDAARGOS_556__.RAST.CDS.1423 or Proteus_vulgaris_FDAARGOS_556__.RAST.CDS.2290 or Proteus_vulgaris_FDAARGOS_556__.RAST.CDS.1423
   MetaNetX MNXR100349

15. Hydrolysis of Glycylphenylalanine (GLYPHEHYc), EC 3.4.11.2
   Glycylphenylalanine + H2O <-> Glycine + L-phenylalanine  (cytoplasm)
   Genes: Proteus_vulgaris_FDAARGOS_556__.RAST.CDS.1109 or Proteus_vulgaris_FDAARGOS_556__.RAST.CDS.2727 or Proteus_vulgaris_FDAARGOS_556__.RAST.CDS.3777 or Proteus_vulgaris_FDAARGOS_556__.RAST.CDS.781 or Proteus_vulgaris_FDAARGOS_556__.RAST.CDS.483 or Proteus_vulgaris_FDAARGOS_556__.RAST.CDS.1423 or Proteus_vulgaris_FDAARGOS_556__.RAST.CDS.2290 or Proteus_vulgaris_FDAARGOS_556__.RAST.CDS.1423
   MetaNetX MNXR100357

16. Hydrolysis of Prolylglycine (GLYPROPRO1c), EC 3.4.13.18
   Glycylproline + H2O <-> Glycine + L-proline  (cytoplasm)
   Genes: Proteus_vulgaris_FDAARGOS_556__.RAST.CDS.2727 or Proteus_vulgaris_FDAARGOS_556__.RAST.CDS.1109 or Proteus_vulgaris_FDAARGOS_556__.RAST.CDS.3777 or Proteus_vulgaris_FDAARGOS_556__.RAST.CDS.781 or Proteus_vulgaris_FDAARGOS_556__.RAST.CDS.483 or Proteus_vulgaris_FDAARGOS_556__.RAST.CDS.1423 or Proteus_vulgaris_FDAARGOS_556__.RAST.CDS.2290 or Proteus_vulgaris_FDAARGOS_556__.RAST.CDS.1423
   MetaNetX MNXR100360

17. Hydrolysis of Glycyl-L-tyrosine (GLYTYR1c), EC 3.4.11.23
   Glycyl-L-tyrosine + H2O <-> Glycine + L-tyrosine  (cytoplasm)
   Genes: Proteus_vulgaris_FDAARGOS_556__.RAST.CDS.1109 or Proteus_vulgaris_FDAARGOS_556__.RAST.CDS.2727 or Proteus_vulgaris_FDAARGOS_556__.RAST.CDS.3777 or Proteus_vulgaris_FDAARGOS_556__.RAST.CDS.781 or Proteus_vulgaris_FDAARGOS_556__.RAST.CDS.483 or Proteus_vulgaris_FDAARGOS_556__.RAST.CDS.1423 or Proteus_vulgaris_FDAARGOS_556__.RAST.CDS.2290 or Proteus_vulgaris_FDAARGOS_556__.RAST.CDS.1423
   MetaNetX MNXR29607

18. Gly-Cys aminopeptidase (AMPTASEGC)
   Gly-Cys + H2O -> L-cysteine + Glycine  (cytoplasm)
   Genes: Proteus_vulgaris_FDAARGOS_556__.RAST.CDS.1109 or Proteus_vulgaris_FDAARGOS_556__.RAST.CDS.2727 or Proteus_vulgaris_FDAARGOS_556__.RAST.CDS.3777 or Proteus_vulgaris_FDAARGOS_556__.RAST.CDS.781 or Proteus_vulgaris_FDAARGOS_556__.RAST.CDS.483 or Proteus_vulgaris_FDAARGOS_556__.RAST.CDS.1423 or Proteus_vulgaris_FDAARGOS_556__.RAST.CDS.2290 or Proteus_vulgaris_FDAARGOS_556__.RAST.CDS.1423
   MetaNetX MNXR29604

Genes: Proteus_vulgaris_FDAARGOS_556__.RAST.CDS.1109, Proteus_vulgaris_FDAARGOS_556__.RAST.CDS.2727, Proteus_vulgaris_FDAARGOS_556__.RAST.CDS.3777, Proteus_vulgaris_FDAARGOS_556__.RAST.CDS.781, Proteus_vulgaris_FDAARGOS_556__.RAST.CDS.483, Proteus_vulgaris_FDAARGOS_556__.RAST.CDS.1423, Proteus_vulgaris_FDAARGOS_556__.RAST.CDS.2290